Salmonella enterica subsp. enterica serovar Enteritidis str. EC20120687
============================================================

Carbohydrate-active enzymes of this genome, by CAZy family (locus or protein name [GenBank protein]).
Taxonomy ID: 1412608
Lineage: cellular organisms; Bacteria; Pseudomonadati; Pseudomonadota; Gammaproteobacteria; Enterobacterales; Enterobacteriaceae; Salmonella; Salmonella enterica; Salmonella enterica subsp. enterica; Salmonella enterica subsp. enterica serovar Enteritidis
Glycoside Hydrolases (GH) in 46 proteins; GlycosylTransferases (GT) in 43 proteins; Carbohydrate Esterases (CE) in 3 proteins; Carbohydrate-Binding Modules (CBM) in 12 proteins

GH1
  AV86_16535 [AHT03633.1]
  AV86_20685 [AHT04332.1]
GH3
  AV86_12225 [AHT02912.1]
  AV86_10655 [AHT02644.1]
GH4
  AV86_23560 [AHT04792.1]
  AV86_09995 [AHT02531.1]
GH8
  AV86_19750 [AHT04174.1]
GH13
  AV86_20045 (MalS) [AHT04224.1]
  AV86_24300 [AHT04920.1]
  AV86_06065 [AHT01862.1]
  AV86_08670 [AHT02299.1]
GH18+CBM5
  AV86_00095 [AHT00864.1]
GH19
  AV86_06720 (fragment) [AHT01971.1]
GH19+CBM73
  AV86_01365 [AHT01083.1]
GH23
  AV86_25095 [AHT05039.1]
  AV86_07170 (EmtA) [AHT02042.1]
  AV86_15540 [AHT03457.1]
  AV86_14510 [AHT03281.1]
  AV86_16915 (MltC) [AHT03695.1]
GH23+CBM50+CBM50
  AV86_01490 (MltD) [AHT01104.1]
GH24
  AV86_19675 (fragment) [AHT04162.1]
  AV86_06630 [AHT01958.1]
GH31
  AV86_22035 [AHT04545.1]
  AV86_00230 [AHT00887.1]
  AV86_20515 [AHT04310.1]
GH33
  AV86_10405 [AHT02604.1]
GH37
  AV86_07185 (TreA) [AHT02045.1]
  AV86_19665 (TreF) [AHT04160.1]
GH43
  AV86_00875 [AHT00997.1]
GH73
  AV86_20035 [AHT04223.1]
  AV86_10810 (FlgJ) [AHT02672.1]
GH77
  AV86_19185 (MalQ) [AHT04075.1]
GH102
  AV86_16175 (MltA) [AHT03571.1]
GH103
  AV86_15285 [AHT03409.1]
GH105
  AV86_06350 [AHT01909.1]
GH108
  AV86_00085 [AHT00862.1]
  AV86_08125 [AHT02200.1]
GH127
  AV86_20125 [AHT04239.1]
GH186
  AV86_10990 (MdoG) [AHT02704.1]
  AV86_08315 (MdoD) [AHT02234.1]
GHnc
  AV86_20805 [AHT04351.1]
GT1
  AV86_14945 [AHT03355.1]
GT2
  AV86_20295 [AHT04269.1]
  AV86_11790 [AHT02832.1]
  AV86_11930 [AHT02859.1]
  AV86_03005 [AHT01366.1]
  AV86_19760 (BcsA) [AHT04176.1]
  AV86_11800 [AHT02834.1]
  AV86_12895 [AHT03024.1]
  AV86_10985 [AHT02703.1]
  AV86_13460 (short fragment) [AHT03119.1]
  AV86_11950 [AHT02863.1]
GT4
  AV86_11875 [AHT02848.1]
  AV86_20330 [AHT04276.1]
  AV86_11905 [AHT02854.1]
  AV86_11795 [AHT02833.1]
  AV86_20355 [AHT04281.1]
  AV86_20370 [AHT04284.1]
GT5
  AV86_19290 (GlgA) [AHT04096.1]
GT8
  AV86_20350 [AHT04280.1]
  AV86_20345 [AHT04279.1]
GT9
  AV86_20315 [AHT04273.1]
  AV86_20375 [AHT04285.1]
  AV86_20320 [AHT04274.1]
GT19
  AV86_01345 (LpxB) [AHT01079.1]
GT20
  AV86_06255 [AHT01893.1]
GT26
  AV86_21510 [AHT04467.1]
GT28
  AV86_00755 (MurG) [AHT00975.1]
GT30
  AV86_20380 [AHT04286.1]
GT35
  AV86_19190 [AHT04076.1]
  AV86_19285 [AHT04095.1]
GT51
  AV86_19070 (MrcA) [AHT04055.1]
  AV86_01130 (MrcB) [AHT01039.1]
  AV86_18110 (MtgA) [AHT03896.1]
  AV86_14290 [AHT03247.1]
GT56
  AV86_21500 [AHT04465.1]
GT73
  AV86_20335 [AHT04277.1]
GT83
  AV86_12910 (ArnT) [AHT03027.1]
GT119
  AV86_00750 [AHT00974.1]
  AV86_03420 [AHT01437.1]
GT120
  AV86_21505 [AHT04466.1]
GT121
  AV86_20325 [AHT04275.1]
GTnc
  AV86_11940 [AHT02861.1]
  AV86_22835 [AHT04675.1]
CE8
  AV86_04200 [AHT01556.1]
CE9
  AV86_03675 (NagA) [AHT01473.1]
CE11
  AV86_00785 (LpxC) [AHT00981.1]
CBM34+GH13
  AV86_02170 [AHT01218.1]
CBM48+GH13
  AV86_08675 [AHT02300.1]
  AV86_08665 [AHT02298.1]
  AV86_19300 [AHT04098.1]
  AV86_19305 [AHT04099.1]
CBM50
  AV86_16460 [AHT03619.1]
  AV86_06465 [AHT01928.1]
  AV86_15785 (NlpD) [AHT03503.1]
  AV86_15065 [AHT03376.1]